CTP biosynthesis via de novo pathway in Acidilutibacter cellobiosedens

Class: Pyrimidine metabolism. Proteins placed by automatic annotation (unreviewed entries).

Sub-pathway: UDP from UMP (UMPK route)
Step 1 of 1: UMP kinase (EC 2.7.4.22). Genes: pyrH (EQM13_08615, A0A410QC88)
  UMP + ATP = UDP + ADP [RHEA:24400]

Sub-pathway: CTP from UDP
Step 2 of 2: CTP synthase (glutamine hydrolyzing) (EC 6.3.4.2). Genes: pyrG (EQM13_03120, A0A410Q9H4)
  UTP + L-glutamine + ATP + H2O = CTP + L-glutamate + ADP + phosphate + 2 H(+) [RHEA:26426]
  L-glutamine + H2O = L-glutamate + NH4(+) [RHEA:15889]
  UTP + NH4(+) + ATP = CTP + ADP + phosphate + 2 H(+) [RHEA:16597]
